# Carbapenem biosynthesis - Veillonella dispar
KEGG pathway vdn00332
Organism: Veillonella dispar (Prokaryotes > Bacteria > other Bacillota > Veillonella)
The steps and any description are KEGG's general ones. This genome's genes are matched to them by orthology.
Class: Metabolism > Biosynthesis of other secondary metabolites

Carbapenems are broad-spectrum beta-lactam antibiotics, which are often considered as the antibiotics of last resort. A naturally occurring carbapenem, thienamycin, was first discovered in Streptomyces cattleya. This diagram shows how a simple carbapenem, carbapenem-3-carboxylate, is synthesized from malonyl-CoA and pyrroline-5-carboxylate. For structurally complex carbapenems, such as thienamycin, olivanic acid, epi-thienamycin and carbapenems of the OA-6129 group, uncertainty remains about the mechanism and timing for the inversion of the C-5 carbapenam bridgehead, the desaturation of the C-2/C-3 bond and the attachment of the C-2 and C-6 side chains.

Reactions
* L-Glutamate => L-Glutamyl 5-phosphate. ATP + L-Glutamate <=> ADP + L-Glutamyl 5-phosphate (R00239, EC 2.7.2.11). Catalysed by glutamate 5-kinase: proB (NCTC11831_01138).
* L-Glutamyl 5-phosphate => L-Glutamate 5-semialdehyde. L-Glutamate 5-semialdehyde + Orthophosphate + NADP+ <=> L-Glutamyl 5-phosphate + NADPH + H+ (R03313, EC 1.2.1.41). Catalysed by glutamate-5-semialdehyde dehydrogenase: proA (NCTC11831_01137).
